One subsystem of EMBL GEMs Lactobacillus farraginis DSM 18382 JCM 14108, a genome-scale metabolic model of Lactobacillus farraginis DSM 18382 JCM 14108: 35 reactions and 16 genes.
The model file names no subsystems; reactions are grouped by the subsystem or pathway that their identifiers have in BiGG, VMH, KEGG or MetaCyc, so a group may be only a fragment of its pathway.

- 4-Aminobutanoate [extracellular space] + H+ [extracellular space] ⇌ 4-Aminobutanoate [cytosol] + H+ [cytosol]. 4 aminobutyrate reversible transport in via proton symport, no gene assigned.
- Acetaldehyde [extracellular space] ⇌ Acetaldehyde [cytosol]. Acetaldehyde reversible transport, spontaneous (no gene).
- L-Alanine [extracellular space] + H+ [extracellular space] ⇌ L-Alanine [cytosol] + H+ [cytosol]. L alanine reversible transport via proton symport, encoded by WP_035181011.1.
- L-Arginine [extracellular space] + H+ [extracellular space] → L-Arginine [cytosol] + H+ [cytosol]. L arganine reversible transport via proton symport, encoded by WP_035180711.1.
- L-Arginine [extracellular space] ⇌ L-Arginine [cytosol]. ARGtiDF, encoded by WP_051996102.1.
- Butyrate (n-C4:0) [extracellular space] + H+ [extracellular space] ⇌ Butyrate (n-C4:0) [cytosol] + H+ [cytosol]. Butyrate transport via proton symport, reversible, no gene assigned.
- Benzoate [extracellular space] ⇌ Benzoate [cytosol]. Benzoate transport (diffusion), spontaneous (no gene).
- Choline [extracellular space] + H+ [extracellular space] ⇌ Choline [cytosol] + H+ [cytosol]. Choline transport via proton symport, no gene assigned.
- CO2 [extracellular space] ⇌ CO2 [cytosol]. CO2 transporter via diffusion, spontaneous (no gene).
- Cytidine [extracellular space] + Sodium [extracellular space] → Cytidine [cytosol] + Sodium [cytosol]. Cytidine transport in via sodium symport, encoded by WP_035180664.1.
- ATP [cytosol] + H2O [cytosol] + Meso-2,6-Diaminoheptanedioate [extracellular space] → Meso-2,6-Diaminoheptanedioate [cytosol] + ADP [cytosol] + H+ [cytosol] + Phosphate [cytosol]. M-diaminopimelic acid ABC transport, no gene assigned.
- D-Glyceraldehyde [extracellular space] ⇌ D-Glyceraldehyde [cytosol]. Glyceraldehyde facilitated diffusion, encoded by WP_035178613.1.
- Glycerol [cytosol] ⇌ Glycerol [extracellular space]. Glycerol transport via channel, encoded by WP_035178613.1.
- Glycine [extracellular space] + H+ [extracellular space] ⇌ Glycine [cytosol] + H+ [cytosol]. Glycine reversible transport via proton symport, encoded by WP_035177471.1 or WP_035181011.1.
- Guanine [extracellular space] + H+ [extracellular space] → Guanine [cytosol] + H+ [cytosol]. Guanine reversible transport via proton symport, encoded by WP_035180665.1 or WP_035180924.1.
- H2O [extracellular space] ⇌ H2O [cytosol]. H2O transport via diffusion, spontaneous (no gene).
- Hydrogen sulfide [extracellular space] ⇌ Hydrogen sulfide [cytosol]. H2St, spontaneous (no gene).
- H+ [extracellular space] + Hypoxanthine [extracellular space] → H+ [cytosol] + Hypoxanthine [cytosol]. Hypoxanthine reversible transport via proton symport, encoded by WP_035180665.1 or WP_035180924.1.
- H+ [extracellular space] + Potassium [extracellular space] → H+ [cytosol] + Potassium [cytosol]. Potassium reversible transport  via proton symport, encoded by WP_035178110.1 or WP_035178632.1.
- H+ [extracellular space] + Lactose [extracellular space] ⇌ H+ [cytosol] + Lactose [cytosol]. Lactose transport via proton symport, no gene assigned.
- L-Lysine [extracellular space] ⇌ L-Lysine [cytosol]. LYStiDF, encoded by WP_051996102.1.
- Sodium [cytosol] + H+ [extracellular space] → H+ [cytosol] + Sodium [extracellular space]. Sodium proton antiporter  HNA is 11, encoded by WP_035179760.1 or WP_035180215.1.
- Ammonium [extracellular space] ⇌ Ammonium [cytosol]. Ammonia reversible transport, encoded by WP_035180612.1 (can also be spontaneous).
- O2 [extracellular space] ⇌ O2 [cytosol]. O2 transport  diffusion, spontaneous (no gene).
- 2 Sodium [extracellular space] + Sulfate [extracellular space] → 2 Sodium [cytosol] + Sulfate [cytosol]. SO4t4 2, no gene assigned.
- Spermidine [cytosol] + H+ [extracellular space] → H+ [cytosol] + Spermidine [extracellular space]. Spermidine transport out via proton antiport, encoded by WP_035181420.1.
- L Sorbose [extracellular space] ⇌ L Sorbose [cytosol]. L sorbose reversible transport, no gene assigned.
- H+ [extracellular space] + Succinate [extracellular space] ⇌ H+ [cytosol] + Succinate [cytosol]. Succinate transport via proton symport, no gene assigned.
- Sodium [extracellular space] + Thymidine [extracellular space] → Sodium [cytosol] + Thymidine [cytosol]. Thymidine transport in via sodium symport, encoded by WP_035180664.1.
- H+ [extracellular space] + Thiamin [extracellular space] → H+ [cytosol] + Thiamin [cytosol]. Thiamine transport in via proton symport, no gene assigned.
- Urea [extracellular space] ⇌ Urea [cytosol]. Urea transport via facilitate diffusion, encoded by WP_035178613.1.
- Sodium [extracellular space] + Uridine [extracellular space] → Sodium [cytosol] + Uridine [cytosol]. Uridine transport in via sodium symport, encoded by WP_035180664.1.
- Xanthine [extracellular space] ⇌ Xanthine [cytosol]. Xanthine reversible transport, encoded by WP_081759830.1.
- Ornithine [extracellular space] ⇌ Ornithine [cytosol]. Ornithine transport via diffusion, encoded by WP_051996102.1.
- Ornithine [cytosol] + Putrescine [extracellular space] ⇌ Putrescine [cytosol] + Ornithine [extracellular space]. Putrescine/ornithine antiporter, encoded by WP_035181077.1.

Subsystem: Transport, extracellular